Organism: Amborella trichopoda
Source: MapMan bin assignment (PLAZA 5.0)

Adenylate kinase (5):
ATR1136G076 ATR0686G171 ATR0618G440 ATR0686G103 ATR0629G027

Guanylate kinase (2):
ATR0307G094 ATR0332G068

MapMan bin: Nucleotide metabolism > purines > phosphotransfers
Identifier: 6.1.4
Parent bin: Nucleotide metabolism > purines
Child terms with annotated genes: Nucleotide metabolism > purines > phosphotransfers > adenylate kinase (5); Nucleotide metabolism > purines > phosphotransfers > guanylate kinase (2)
